Integrated stress response (ISR) signaling pathway - Oxalobacter vibrioformis
KEGG pathway ovb04156
Organism: Oxalobacter vibrioformis (Prokaryotes > Bacteria > Betaproteobacteria > Oxalobacter)
Genes are placed on KEGG's reference pathway by orthology. The organism may not use every step.
Only part of this genome's gene assignments is listed here.
Class: Cellular Processes > Cell growth and death

Genes
- dnaK (NB640_08150): molecular chaperone DnaK [K04043]
- groL (NB640_07720): chaperonin GroEL [K04077; EC 5.6.1.7]
- htpG (NB640_02155): molecular chaperone HtpG [K04079]
